Organism: Halanaerobium salsuginis. Proteins placed by automatic annotation (unreviewed entries).

Sub-pathway: D-glyceraldehyde 3-phosphate and glycerone phosphate from D-glucose
Step 2 of 4: glucose-6-phosphate isomerase (EC 5.3.1.9). Genes: pgi (SAMN02983006_00875, A0A1I4GVM4), SAMN02983006_01644 (A0A1I4JA36)
  alpha-D-glucose 6-phosphate = beta-D-fructose 6-phosphate [RHEA:11816]
Step 3 of 4: 6-phosphofructokinase (EC 2.7.1.11). Genes: pfkA (SAMN02983006_01041, A0A1I4HAT2)
  beta-D-fructose 6-phosphate + ATP = beta-D-fructose 1,6-bisphosphate + ADP + H(+) [RHEA:16109]

Sub-pathway: D-glyceraldehyde 3-phosphate from glycerone phosphate
Step 1 of 1: triose-phosphate isomerase (EC 5.3.1.1). Genes: tpiA (SAMN02983006_01573, A0A1I4J1T0)
  D-glyceraldehyde 3-phosphate = dihydroxyacetone phosphate [RHEA:18585]

Sub-pathway: pyruvate from D-glyceraldehyde 3-phosphate
Step 2 of 5: phosphoglycerate kinase (EC 2.7.2.3). Genes: pgk (SAMN02983006_01572, A0A1I4J2V9)
  (2R)-3-phosphoglycerate + ATP = (2R)-3-phospho-glyceroyl phosphate + ADP [RHEA:14801]
Step 3 of 5: phosphoglycerate mutase (2,3-diphosphoglycerate-dependent) (EC 5.4.2.11); phosphoglycerate mutase (2,3-diphosphoglycerate-independent) (EC 5.4.2.12). Genes: gpmA (SAMN02983006_00923, A0A1I4H2E4), gpmI (SAMN02983006_01574, A0A1I4J2S7)
  (2R)-2-phosphoglycerate = (2R)-3-phosphoglycerate [RHEA:15901]
Step 4 of 5: phosphopyruvate hydratase (EC 4.2.1.11). Genes: eno (SAMN02983006_01575, A0A1I4J1W0)
  (2R)-2-phosphoglycerate = phosphoenolpyruvate + H2O [RHEA:10164]
Step 5 of 5: pyruvate kinase (EC 2.7.1.40). Genes: SAMN02983006_01042 (A0A1I4HCA2)
  pyruvate + ATP = phosphoenolpyruvate + ADP + H(+) [RHEA:18157]

Not placed at a step:
Other members. Genes: SAMN02983006_02507 (A0A1I4M6F9)

Pathway: glycolysis (carbohydrate degradation) in Halanaerobium salsuginis.
